Pathway: Pyruvate metabolism - Oerskovia sp. KBS0722
KEGG pathway oek00620
Organism: Oerskovia sp. KBS0722 (Prokaryotes > Bacteria > Actinomycetota > Oerskovia)
Derived from the reference map by orthology, which does not show that the pathway is active here.
Class: Metabolism > Carbohydrate metabolism

[Pyruvate oxidation, pyruvate => acetyl-CoA (module M00307, complete in this genome)]
1. Pyruvate + Thiamin diphosphate => 2-(alpha-Hydroxyethyl)thiamine diphosphate. Pyruvate + Thiamin diphosphate <=> 2-(alpha-Hydroxyethyl)thiamine diphosphate + CO2 (R00014, EC 1.2.4.1). Catalysed by pyruvate dehydrogenase E1 component: aceE (FFI11_015410).
2. 2-(alpha-Hydroxyethyl)thiamine diphosphate + Enzyme N6-(lipoyl)lysine <=> [Dihydrolipoyllysine-residue acetyltransferase] S-acetyldihydrolipoyllysine + Thiamin diphosphate (R03270, EC 1.2.4.1). Catalysed by pyruvate dehydrogenase E1 component: aceE.
3. [Dihydrolipoyllysine-residue acetyltransferase] S-acetyldihydrolipoyllysine <=> Acetyl-CoA + Enzyme N6-(dihydrolipoyl)lysine. Acetyl-CoA + Enzyme N6-(dihydrolipoyl)lysine <=> CoA + [Dihydrolipoyllysine-residue acetyltransferase] S-acetyldihydrolipoyllysine (R02569, EC 2.3.1.12). Catalysed by pyruvate dehydrogenase E2 component (dihydrolipoyllysine-residue acetyltransferase): sucB (FFI11_014900).
  Alternative to steps 1-3: Pyruvate => Acetyl-CoA. Pyruvate + CoA + NAD+ <=> Acetyl-CoA + CO2 + NADH + H+ (R00209, EC 1.2.1.104). Catalysed by pyruvate dehydrogenase E1 component: aceE; dihydrolipoyl dehydrogenase: lpdA (FFI11_010025), lpdA (FFI11_014895); pyruvate dehydrogenase E2 component (dihydrolipoyllysine-residue acetyltransferase): sucB.
4. Enzyme N6-(dihydrolipoyl)lysine <=> Enzyme N6-(lipoyl)lysine. Enzyme N6-(dihydrolipoyl)lysine + NAD+ <=> Enzyme N6-(lipoyl)lysine + NADH + H+ (R07618, EC 1.8.1.4). Catalysed by dihydrolipoyl dehydrogenase: lpdA.

[Phosphate acetyltransferase-acetate kinase pathway, acetyl-CoA => acetate (module M00579, complete in this genome)]
1. Acetyl-CoA <=> Acetyl phosphate. Acetyl-CoA + Orthophosphate <=> CoA + Acetyl phosphate (R00230, EC 2.3.1.8). Catalysed by phosphate acetyltransferase: FFI11_008945.
2. Acetyl phosphate <=> Acetate. ATP + Acetate <=> ADP + Acetyl phosphate (R00315, EC 2.7.2.1). Catalysed by acetate kinase: FFI11_008940.

[CAM (Crassulacean acid metabolism), dark (module M00168, complete in this genome)]
1. Phosphoenolpyruvate + CO2 => Oxaloacetate. Orthophosphate + Oxaloacetate <=> H2O + Phosphoenolpyruvate + CO2 (R00345, EC 4.1.1.31). Catalysed by phosphoenolpyruvate carboxylase: FFI11_002990.
2. Oxaloacetate <=> (S)-Malate. (S)-Malate + NAD+ <=> Oxaloacetate + NADH + H+ (R00342, EC 1.1.1.37). Catalysed by malate dehydrogenase: FFI11_003980, FFI11_009185.

[Further reactions]
  Pyruvate <=> Phosphoenolpyruvate. ATP + Pyruvate + H2O <=> AMP + Phosphoenolpyruvate + Orthophosphate (R00199, EC 2.7.9.2). Catalysed by pyruvate, water dikinase: FFI11_013240.
  Phosphoenolpyruvate => Pyruvate. ATP + Pyruvate <=> ADP + Phosphoenolpyruvate (R00200, EC 2.7.1.40). Catalysed by pyruvate kinase: pyk (FFI11_012800).
  Acetyl phosphate => Acetate. Acetyl phosphate + H2O <=> Acetate + Orthophosphate (R00317, EC 3.6.1.7). Catalysed by acylphosphatase: FFI11_009670.
  Acetyl-CoA + Formate <=> Pyruvate. Acetyl-CoA + Formate <=> CoA + Pyruvate (R00212, EC 2.3.1.54). Catalysed by formate C-acetyltransferase: pflB (FFI11_014410).
  Acetate <=> Acetyl adenylate. ATP + Acetate <=> Diphosphate + Acetyl adenylate (R00316, EC 6.2.1.1). Catalysed by acetyl-CoA synthetase: acs (FFI11_006650).
  Acetyl adenylate <=> Acetyl-CoA. Acetyl adenylate + CoA <=> AMP + Acetyl-CoA (R00236, EC 6.2.1.1). Catalysed by acetyl-CoA synthetase: acs.
  Acetyl-CoA => Acetoacetyl-CoA. 2 Acetyl-CoA <=> CoA + Acetoacetyl-CoA (R00238, EC 2.3.1.9). Catalysed by acetyl-CoA C-acetyltransferase: FFI11_001200, FFI11_002330, FFI11_005995, FFI11_010460.
  Acetyl-CoA => (S)-Malate. (S)-Malate + CoA <=> Acetyl-CoA + H2O + Glyoxylate (R00472, EC 2.3.3.9). Catalysed by malate synthase: aceB (FFI11_016960).
  (S)-Malate <=> Pyruvate. (S)-Malate + NAD+ <=> Pyruvate + CO2 + NADH + H+ (R00214, EC 1.1.1.38). Catalysed by malate dehydrogenase (oxaloacetate-decarboxylating): FFI11_006655.
  Pyruvate => Oxaloacetate. ATP + Pyruvate + HCO3- <=> ADP + Orthophosphate + Oxaloacetate (R00344, EC 6.4.1.1). Catalysed by pyruvate carboxylase: FFI11_013660.
  Pyruvate => Acetate. Pyruvate + Ubiquinone + H2O <=> Acetate + Ubiquinol + CO2 (R03145, EC 1.2.5.1). Catalysed by pyruvate dehydrogenase (quinone): FFI11_005240.
  Acetyl-CoA => Malonyl-CoA. ATP + Acetyl-CoA + HCO3- <=> ADP + Orthophosphate + Malonyl-CoA (R00742, EC 6.4.1.2). Catalysed by acetyl-CoA/propionyl-CoA/long-chain acyl-CoA carboxylase, biotin carboxylase, biotin carboxyl carrier protein: FFI11_016440.
  Acetyl-CoA => alpha-Isopropylmalate. alpha-Isopropylmalate + CoA <=> Acetyl-CoA + 3-Methyl-2-oxobutanoic acid + H2O (R01213, EC 2.3.3.13). Catalysed by 2-isopropylmalate synthase: FFI11_011950, leuA (FFI11_015605), FFI11_017075.
  (R)-Lactate => Pyruvate. (R)-Lactate + Acceptor <=> Pyruvate + Reduced acceptor (R00297, EC 1.1.99.6). Catalysed by D-lactate dehydrogenase: FFI11_017070.
  Phosphoenolpyruvate => Pyruvate. Nucleoside triphosphate + Pyruvate <=> NDP + Phosphoenolpyruvate (R02320, EC 2.7.1.40). Catalysed by pyruvate kinase: pyk.
  Oxaloacetate <=> Phosphoenolpyruvate. GTP + Oxaloacetate <=> GDP + Phosphoenolpyruvate + CO2 (R00431, EC 4.1.1.32). Catalysed by phosphoenolpyruvate carboxykinase (GTP): FFI11_007660.
  Oxaloacetate <=> Phosphoenolpyruvate. ITP + Oxaloacetate <=> IDP + Phosphoenolpyruvate + CO2 (R00726, EC 4.1.1.32). Catalysed by phosphoenolpyruvate carboxykinase (GTP): FFI11_007660.
  (S)-Malate <=> Fumarate. (S)-Malate <=> Fumarate + H2O (R01082, EC 4.2.1.2). Catalysed by fumarate hydratase, class II: FFI11_016855.
  (S)-Malate <=> Oxaloacetate. (S)-Malate + FAD <=> Oxaloacetate + FADH2 (R01257, EC 1.1.5.4). Catalysed by malate dehydrogenase (quinone): mqo (FFI11_016000).
  (S)-Lactate <=> Pyruvate. (S)-Lactate + NAD+ <=> Pyruvate + NADH + H+ (R00703, EC 1.1.1.27). Catalysed by L-lactate dehydrogenase: FFI11_011550.
  Acetaldehyde <=> Acetyl-CoA. Acetaldehyde + CoA + NAD+ <=> Acetyl-CoA + NADH + H+ (R00228, EC 1.2.1.10). Catalysed by acetaldehyde dehydrogenase / alcohol dehydrogenase: adhE (FFI11_017345).
  Acetaldehyde <=> Acetate. Acetaldehyde + NADP+ + H2O <=> Acetate + NADPH + H+ (R00711, EC 1.2.1.-). Catalysed by aldehyde dehydrogenase: FFI11_001745.
  Ethanol <=> Acetaldehyde. Ethanol + NAD+ <=> Acetaldehyde + NADH + H+ (R00754, EC 1.1.1.1). Catalysed by acetaldehyde dehydrogenase / alcohol dehydrogenase: adhE; alcohol dehydrogenase, propanol-preferring: adhP (FFI11_011785).
  (R)-S-Lactoylglutathione => (R)-Lactate. (R)-S-Lactoylglutathione + H2O <=> Glutathione + (R)-Lactate (R01736, EC 3.1.2.6). Catalysed by hydroxyacylglutathione hydrolase: FFI11_013980.
  (R)-S-Lactoylglutathione <=> Methylglyoxal. (R)-S-Lactoylglutathione <=> Glutathione + Methylglyoxal (R02530, EC 4.4.1.5). Catalysed by lactoylglutathione lyase: FFI11_018660.

[Compounds on the reference map, across all species]
Pyruvate; Acetyl-CoA; Acetate; Oxaloacetate; Succinate; Formate; Thiamin diphosphate; Phosphoenolpyruvate; Malonyl-CoA; Acetaldehyde; Fumarate; (S)-Malate; (S)-Lactate; Acetyl phosphate; (R)-Lactate; Acetoacetyl-CoA; (S)-Lactaldehyde; Ethanol; Methylglyoxal; (R)-Lactaldehyde; (R)-2-Hydroxybutane-1,2,4-tricarboxylate; (R)-2-Ethylmalate; alpha-Isopropylmalate; Acetylenedicarboxylate; (R)-S-Lactoylglutathione; 2-Hydroxyethylenedicarboxylate; 2-(alpha-Hydroxyethyl)thiamine diphosphate; Acetyl adenylate; 2-Propylmalate; Enzyme N6-(lipoyl)lysine; Enzyme N6-(dihydrolipoyl)lysine; [Dihydrolipoyllysine-residue acetyltransferase] S-acetyldihydrolipoyllysine

[Modules complete in this genome]
  Phosphate acetyltransferase-acetate kinase pathway, acetyl-CoA => acetate (M00579)
  CAM (Crassulacean acid metabolism), dark (M00168)
  Pyruvate oxidation, pyruvate => acetyl-CoA (M00307)

[Related pathways]
  Glycolysis / Gluconeogenesis; Citrate cycle (TCA cycle); Fatty acid biosynthesis; Alanine, aspartate and glutamate metabolism; Glycine, serine and threonine metabolism; Valine, leucine and isoleucine biosynthesis; Lysine biosynthesis; Glyoxylate and dicarboxylate metabolism; Propanoate metabolism; Butanoate metabolism; Nicotinate and nicotinamide metabolism; Biosynthesis of enediyne antibiotics
